L-tyrosine biosynthesis in Cohnella lupini

Class: Amino-acid biosynthesis. Proteins placed by automatic annotation (unreviewed entries).

Sub-pathway: (4-hydroxyphenyl)pyruvate from prephenate (NAD(+) route)
Step 1 of 1: prephenate dehydrogenase (EC 1.3.1.12). Genes: DFP95_106220 (A0A3D9IFU5)
  prephenate + NAD(+) = 3-(4-hydroxyphenyl)pyruvate + CO2 + NADH [RHEA:13869]
